Protein glycosylation in Pandion haliaetus

Class: Protein modification. Proteins placed by automatic annotation (unreviewed entries).

Member: alpha-1,3-mannosyl-glycoprotein 2-beta-N-acetylglucosaminyltransferase (EC 2.4.1.101). Genes: Mgat1 (PANHAL_R13424, A0A7L2WE68)
  N(4)-(alpha-D-Man-(1->3)-[alpha-D-Man-(1->3)-[alpha-D-Man-(1->6)]-alpha-D-Man-(1->6)]-beta-D-Man-(1->4)-beta-D-GlcNAc-(1->4)-beta-D-GlcNAc)-L-asparaginyl-[protein] (N-glucan mannose isomer 5A1,2) + UDP-N-acetyl-alpha-D-glucosamine = N(4)-{beta-D-GlcNAc-(1->2)-alpha-D-Man-(1->3)-[alpha-D-Man-(1->3)-[alpha-D-Man-(1->6)]-alpha-D-Man-(1->6)]-beta-D-Man-(1->4)-beta-D-GlcNAc-(1->4)-beta-D-GlcNAc}-L-asparaginyl-[protein] + UDP + H(+) [RHEA:11456]
Member: UDP-N-acetylglucosamine--dolichyl-phosphate N-acetylglucosaminephosphotransferase (EC 2.7.8.15). Genes: Dpagt1 (PANHAL_R02724, A0A7L2WKR3)
  a di-trans,poly-cis-dolichyl phosphate + UDP-N-acetyl-alpha-D-glucosamine = an N-acetyl-alpha-D-glucosaminyl-diphospho-di-trans,poly-cis-dolichol + UMP [RHEA:13289]
Member: dolichyldiphosphatase (EC 3.6.1.43). Genes: Dolpp1 (PANHAL_R00842, A0A7L2X4V6)
  a di-trans,poly-cis-dolichyl diphosphate + H2O = a di-trans,poly-cis-dolichyl phosphate + phosphate + H(+) [RHEA:14385]
Member: xylosylprotein 4-beta-galactosyltransferase (EC 2.4.1.133). Genes: B4galt7 (PANHAL_R01580, A0A7L2WJG8)
  3-O-(beta-D-xylosyl)-L-seryl-[protein] + UDP-alpha-D-galactose = 3-O-(beta-D-galactosyl-(1->4)-beta-D-xylosyl)-L-seryl-[protein] + UDP + H(+) [RHEA:15297]
Member: N-acetylgalactosaminide beta-1,3-galactosyltransferase (EC 2.4.1.122). Genes: C1galt1 (PANHAL_R10265, A0A7L2WDB5)
  an N-acetyl-alpha-D-galactosaminyl derivative + UDP-alpha-D-galactose = a beta-D-galactosyl-(1->3)-N-acetyl-alpha-D-galactosaminyl derivative + UDP + H(+) [RHEA:15621]
Member: alpha-1,6-mannosyl-glycoprotein 6-beta-N-acetylglucosaminyltransferase (EC 2.4.1.155). Genes: Mgat5b (PANHAL_R10083, A0A7L2W6T4), Mgat5 (PANHAL_R10387, A0A7L2WM95)
  N(4)-{beta-D-GlcNAc-(1->2)-[beta-D-GlcNAc-(1->4)]-alpha-D-Man-(1->3)-[beta-D-GlcNAc-(1->2)-alpha-D-Man-(1->6)]-beta-D-Man-(1->4)-beta-D-GlcNAc-(1->4)-beta-D-GlcNAc}-L-asparaginyl-[protein] + UDP-N-acetyl-alpha-D-glucosamine = N(4)-{beta-D-GlcNAc-(1->2)-[beta-D-GlcNAc-(1->4)]-alpha-D-Man-(1->3)-[beta-D-GlcNAc-(1->2)-[beta-D-GlcNAc-(1->6)]-alpha-D-Man-(1->6)]-beta-D-Man-(1->4)-beta-D-GlcNAc-(1->4)-beta-D-GlcNAc}-L-asparaginyl-[protein] + UDP + H(+) [RHEA:16921]
Member: dolichyl-phosphate-mannose--protein mannosyltransferase (EC 2.4.1.109). Genes: Pomt1 (PANHAL_R05884, A0A7L2WHE3)
  a di-trans,poly-cis-dolichyl beta-D-mannosyl phosphate + L-seryl-[protein] = 3-O-(alpha-D-mannosyl)-L-seryl-[protein] + a di-trans,poly-cis-dolichyl phosphate + H(+) [RHEA:17377]
  a di-trans,poly-cis-dolichyl beta-D-mannosyl phosphate + L-threonyl-[protein] = 3-O-(alpha-D-mannosyl)-L-threonyl-[protein] + a di-trans,poly-cis-dolichyl phosphate + H(+) [RHEA:53396]
Member: N-acetyllactosamine synthase (EC 2.4.1.90). Genes: B4galt4 (PANHAL_R00191, A0A7L2WKA6), B4galt2 (PANHAL_R09386, A0A7L2WQ08), B4galt1 (PANHAL_R03416, A0A7L2WRS4)
  N-acetyl-D-glucosamine + UDP-alpha-D-galactose = beta-D-galactosyl-(1->4)-N-acetyl-D-glucosamine + UDP + H(+) [RHEA:17745]
Member: dolichyl-diphosphooligosaccharide--protein glycotransferase (EC 2.4.99.18). Genes: Stt3a (PANHAL_R07252, A0A7L2W8Z8), Stt3b (PANHAL_R07285, A0A7L2WY53)
  a di-trans,poly-cis-dolichyl diphosphooligosaccharide + L-asparaginyl-[protein] = N(4)-(oligosaccharide-(1->4)-N-acetyl-beta-D-glucosaminyl-(1->4)-N-acetyl-beta-D-glucosaminyl)-L-asparaginyl-[protein] + a di-trans,poly-cis-dolichyl diphosphate + H(+) [RHEA:22980]
Member: galactosylgalactosylxylosylprotein 3-beta-glucuronosyltransferase (EC 2.4.1.135). Genes: B3gat2 (PANHAL_R08981, A0A7L2WF61), B3gat1_0 (PANHAL_R02673, A0A7L2WKQ7), B3gat1_1 (PANHAL_R09304, A0A7L2WM17)
  3-O-(beta-D-galactosyl-(1->3)-beta-D-galactosyl-(1->4)-beta-D-xylosyl)-L-seryl-[protein] + UDP-alpha-D-glucuronate = 3-O-(beta-D-GlcA-(1->3)-beta-D-Gal-(1->3)-beta-D-Gal-(1->4)-beta-D-Xyl)-L-seryl-[protein] + UDP + H(+) [RHEA:24168]
Member: GDP-Man:Man1GlcNAc2-PP-dolichol alpha-1,3-mannosyltransferase (EC 2.4.1.132); GDP-Man:Man2GlcNAc2-PP-dolichol alpha-1,6-mannosyltransferase (EC 2.4.1.257). Genes: Alg2 (PANHAL_R14164, A0A7L2X4P5)
  a beta-D-Man-(1->4)-beta-D-GlcNAc-(1->4)-alpha-D-GlcNAc-diphospho-di-trans,poly-cis-dolichol + GDP-alpha-D-mannose = an alpha-D-Man-(1->3)-beta-D-Man-(1->4)-beta-D-GlcNAc-(1->4)-alpha-D-GlcNAc-diphospho-di-trans,poly-cis-dolichol + GDP + H(+) [RHEA:29515]
  an alpha-D-Man-(1->3)-beta-D-Man-(1->4)-beta-D-GlcNAc-(1->4)-alpha-D-GlcNAc-diphospho-di-trans,poly-cis-dolichol + GDP-alpha-D-mannose = an alpha-D-Man-(1->3)-[alpha-D-Man-(1->6)]-beta-D-Man-(1->4)-beta-D-GlcNAc-(1->4)-alpha-D-GlcNAc-diphospho-di-trans,poly-cis-dolichol + GDP + H(+) [RHEA:29519]
Member: GDP-Man:Man3GlcNAc2-PP-dolichol alpha-1,2-mannosyltransferase (EC 2.4.1.131). Genes: Alg11 (PANHAL_R11045, A0A7L2WXK5)
  an alpha-D-Man-(1->3)-[alpha-D-Man-(1->6)]-beta-D-Man-(1->4)-beta-D-GlcNAc-(1->4)-alpha-D-GlcNAc-diphospho-di-trans,poly-cis-dolichol + 2 GDP-alpha-D-mannose = an alpha-D-Man-(1->2)-alpha-D-Man-(1->2)-alpha-D-Man-(1->3)-[alpha-D-Man-(1->6)]-beta-D-Man-(1->4)-beta-D-GlcNAc-(1->4)-alpha-D-GlcNAc-diphospho-di-trans,poly-cis-dolichol + 2 GDP + 2 H(+) [RHEA:29523]
Member: dolichyl-P-Man:Man5GlcNAc2-PP-dolichol alpha-1,3-mannosyltransferase (EC 2.4.1.258). Genes: Alg3 (PANHAL_R06283, A0A7L2X2S2)
  an alpha-D-Man-(1->2)-alpha-D-Man-(1->2)-alpha-D-Man-(1->3)-[alpha-D-Man-(1->6)]-beta-D-Man-(1->4)-beta-D-GlcNAc-(1->4)-alpha-D-GlcNAc-diphospho-di-trans,poly-cis-dolichol + a di-trans,poly-cis-dolichyl beta-D-mannosyl phosphate = an alpha-D-Man-(1->2)-alpha-D-Man-(1->2)-alpha-D-Man-(1->3)-[alpha-D-Man-(1->3)-alpha-D-Man-(1->6)]-beta-D-Man-(1->4)-beta-D-GlcNAc-(1->4)-alpha-D-GlcNAc-diphospho-di-trans,poly-cis-dolichol + a di-trans,poly-cis-dolichyl phosphate + H(+) [RHEA:29527]
Member: dolichyl-P-Glc:Man9GlcNAc2-PP-dolichol alpha-1,3-glucosyltransferase (EC 2.4.1.267). Genes: Alg6 (PANHAL_R08962, A0A7L2WR68)
  an alpha-D-Man-(1->2)-alpha-D-Man-(1->2)-alpha-D-Man-(1->3)-[alpha-D-Man-(1->2)-alpha-D-Man-(1->3)-[alpha-D-Man-(1->2)-alpha-D-Man-(1->6)]-alpha-D-Man-(1->6)]-beta-D-Man-(1->4)-beta-D-GlcNAc-(1->4)-alpha-D-GlcNAc-diphospho-di-trans,poly-cis-dolichol + a di-trans,poly-cis-dolichyl beta-D-glucosyl phosphate = an alpha-D-Glc-(1->3)-alpha-D-Man-(1->2)-alpha-D-Man-(1->2)-alpha-D-Man-(1->3)-[alpha-D-Man-(1->2)-alpha-D-Man-(1->3)-[alpha-D-Man-(1->2)-alpha-D-Man-(1->6)]-alpha-D-Man-(1->6)]-beta-D-Man-(1->4)-beta-D-GlcNAc-(1->4)-alpha-D-GlcNAc-diphospho-di-trans,poly-cis-dolichol + a di-trans,poly-cis-dolichyl phosphate + H(+) [RHEA:30635]
Member: glucosylceramide beta-1,4-galactosyltransferase (EC 2.4.1.274). Genes: B4galt5 (PANHAL_R07347, A0A7L2WPX7), B4galt6 (PANHAL_R07453, A0A7L2X1I4)
  a beta-D-glucosyl-(1<->1')-N-acylsphing-4-enine + UDP-alpha-D-galactose = a beta-D-Gal-(1->4)-beta-D-Glc-(1<->1)-Cer(d18:1(4E)) + UDP + H(+) [RHEA:31495]
Member: protein O-mannose beta-1,4-N-acetylglucosaminyltransferase (EC 2.4.1.312). Genes: Pomgnt2 (PANHAL_R11134, A0A7L2W371)
  3-O-(alpha-D-mannosyl)-L-threonyl-[protein] + UDP-N-acetyl-alpha-D-glucosamine = 3-O-(N-acetyl-beta-D-glucosaminyl-(1->4)-alpha-D-mannosyl)-L-threonyl-[protein] + UDP + H(+) [RHEA:37663]
Member. Genes: B4gat1 (PANHAL_R03658, A0A7L2WJU7)
  3-O-[beta-D-Xyl-(1->4)-Rib-ol-P-Rib-ol-P-3-beta-D-GalNAc-(1->3)-beta-D-GlcNAc-(1->4)-(O-6-P-alpha-D-Man)]-Thr-[protein] + UDP-alpha-D-glucuronate = 3-O-[beta-D-GlcA-(1->3)-beta-D-Xyl-(1->4)-Rib-ol-P-Rib-ol-P-3-beta-D-GalNAc-(1->3)-beta-D-GlcNAc-(1->4)-(O-6-P-alpha-D-Man)]-Thr-[protein] + UDP + H(+) [RHEA:46860]
Member: polypeptide N-acetylgalactosaminyltransferase (EC 2.4.1.41). Genes: Galnt14 (PANHAL_R09768, A0A7L2W4U4), Galnt10 (PANHAL_R04192, A0A7L2W7B9)
  L-threonyl-[protein] + UDP-N-acetyl-alpha-D-galactosamine = a 3-O-[N-acetyl-alpha-D-galactosaminyl]-L-threonyl-[protein] + UDP + H(+) [RHEA:52424]
  L-seryl-[protein] + UDP-N-acetyl-alpha-D-galactosamine = a 3-O-[N-acetyl-alpha-D-galactosaminyl]-L-seryl-[protein] + UDP + H(+) [RHEA:23956]
Member. Genes: Pomgnt1 (PANHAL_R06323, A0A7L2WA72)
  3-O-(alpha-D-mannosyl)-L-threonyl-[protein] + UDP-N-acetyl-alpha-D-glucosamine = 3-O-(N-acetyl-beta-D-glucosaminyl-(1->2)-alpha-D-mannosyl)-L-threonyl-[protein] + UDP + H(+) [RHEA:54128]
Member. Genes: Fut7 (PANHAL_R06888, A0A7L2WW38)
  an N-acetyl-alpha-neuraminyl-(2->3)-beta-D-galactosyl-(1->4)-N-acetyl-beta-D-glucosaminyl derivative + GDP-beta-L-fucose = an alpha-Neu5Ac-(2->3)-beta-D-Gal-(1->4)-[alpha-L-Fuc-(1->3)]-beta-D-GlcNAc derivative + GDP + H(+) [RHEA:56076]
Member: 4-galactosyl-N-acetylglucosaminide 3-alpha-L-fucosyltransferase (EC 2.4.1.152); 3-galactosyl-N-acetylglucosaminide 4-alpha-L-fucosyltransferase (EC 2.4.1.65). Genes: Fut6 (PANHAL_R04203, A0A7L2X2X0)
  an N-acetyl-alpha-neuraminyl-(2->3)-beta-D-galactosyl-(1->4)-N-acetyl-beta-D-glucosaminyl derivative + GDP-beta-L-fucose = an alpha-Neu5Ac-(2->3)-beta-D-Gal-(1->4)-[alpha-L-Fuc-(1->3)]-beta-D-GlcNAc derivative + GDP + H(+) [RHEA:56076]
  a beta-D-galactosyl-(1->4)-N-acetyl-beta-D-glucosaminyl derivative + GDP-beta-L-fucose = a beta-D-galactosyl-(1->4)-[alpha-L-fucosyl-(1->3)]-N-acetyl-beta-D-glucosaminyl derivative + GDP + H(+) [RHEA:14257]
  an alpha-Neu5Ac-(2->3)-beta-D-Gal-(1->4)-beta-D-GlcNAc-(1->3)-beta-D-Gal-(1->4)-[alpha-L-Fuc-(1->3)]-beta-D-GlcNAc derivative + GDP-beta-L-fucose = an alpha-Neu5Ac-(2->3)-beta-D-Gal-(1->4)-[alpha-L-Fuc-(1->3)]-beta-D-GlcNAc-(1->3)-beta-D-Gal-(1->4)-[alpha-L-Fuc-(1->3)]-beta-D-GlcNAc derivative + GDP + H(+) [RHEA:52864]
  beta-D-galactosyl-(1->4)-N-acetyl-D-glucosamine + GDP-beta-L-fucose = beta-D-galactosyl-(1->4)-[alpha-L-fucosyl-(1->3)]-N-acetyl-D-glucosamine + GDP + H(+) [RHEA:62824]
  a beta-D-galactosyl-(1->3)-N-acetyl-beta-D-glucosaminyl derivative + GDP-beta-L-fucose = a beta-D-galactosyl-(1->3)-[alpha-L-fucosyl-(1->4)]-N-acetyl-beta-D-glucosaminyl derivative + GDP + H(+) [RHEA:23628]
  an alpha-Neu5Ac-(2->3)-beta-D-Gal-(1->3)-D-GlcNAc derivative + GDP-beta-L-fucose = an alpha-Neu5Ac-(2->3)-beta-D-Gal-(1->3)-[alpha-L-Fuc-(1->4)]-beta-D-GlcNAc derivative + GDP + H(+) [RHEA:62904]
Member: 4-galactosyl-N-acetylglucosaminide 3-alpha-L-fucosyltransferase (EC 2.4.1.152). Genes: Fut9 (PANHAL_R13288, A0A7L2WQY2)
  an N-acetyl-alpha-neuraminyl-(2->3)-beta-D-galactosyl-(1->4)-N-acetyl-beta-D-glucosaminyl derivative + GDP-beta-L-fucose = an alpha-Neu5Ac-(2->3)-beta-D-Gal-(1->4)-[alpha-L-Fuc-(1->3)]-beta-D-GlcNAc derivative + GDP + H(+) [RHEA:56076]
  a beta-D-galactosyl-(1->4)-N-acetyl-beta-D-glucosaminyl derivative + GDP-beta-L-fucose = a beta-D-galactosyl-(1->4)-[alpha-L-fucosyl-(1->3)]-N-acetyl-beta-D-glucosaminyl derivative + GDP + H(+) [RHEA:14257]
  an alpha-Neu5Ac-(2->3)-beta-D-Gal-(1->4)-beta-D-GlcNAc-(1->3)-beta-D-Gal-(1->4)-beta-D-GlcNAc derivative + GDP-beta-L-fucose = an alpha-Neu5Ac-(2->3)-beta-D-Gal-(1->4)-beta-D-GlcNAc-(1->3)-beta-D-Gal-(1->4)-[alpha-L-Fuc-(1->3)]-beta-D-GlcNAc derivative + GDP + H(+) [RHEA:68044]
  a neolactoside nLc4Cer + GDP-beta-L-fucose = a neolactoside III(3)-alpha-Fuc-nLc4Cer + GDP + H(+) [RHEA:48376]
  an alpha-L-Fuc-(1->2)-beta-D-Gal-(1->4)-beta-D-GlcNAc derivative + GDP-beta-L-fucose = an alpha-L-Fuc-(1->2)-beta-D-Gal-(1->4)-[alpha-L-Fuc-(1->3)]-beta-D-GlcNAc derivative + GDP + H(+) [RHEA:77191]
  alpha-D-galactosyl-(1->3)-beta-D-galactosyl-(1->4)-N-acetyl-beta-D-glucosaminyl-(1->3)-beta-D-galactosyl-(1->4)-beta-D-glucosyl-(1<->1')-ceramide + GDP-beta-L-fucose = a neolactoside IV(3)-alpha-Gal,III(3)-alpha-Fuc-nLc4Cer + GDP + H(+) [RHEA:48380]
  beta-D-Gal-(1->4)-beta-D-GlcNAc-(1->3)-beta-D-Gal-(1->4)-D-Glc + GDP-beta-L-fucose = beta-D-Gal-(1->4)-[alpha-L-Fuc-(1->3)]-beta-D-GlcNAc-(1->3)-beta-D-Gal-(1->4)-D-Glc + GDP + H(+) [RHEA:77187]
  alpha-N-glycoloylneuraminosyl-(2->3)-beta-D-galactosyl-(1->4)-N-acetyl-beta-D-glucosaminyl-(1->3)-beta-D-galactosyl-(1->4)-N-acetyl-beta-D-glucosaminyl-(1->3)-beta-D-galactosyl-(1->4)-beta-D-glucosyl-(1<->1')-ceramide + GDP-beta-L-fucose = alpha-N-glycoloylneuraminosyl-(2->3)-beta-D-galactosyl-(1->4)-N-acetyl-beta-D-glucosaminyl-(1->3)-beta-D-galactosyl-(1->4)-[alpha-L-fucosyl-(1->3)]-N-acetyl-beta-D-glucosaminyl-(1->3)-beta-D-galactosyl-(1->4)-beta-D-glucosyl-(1<->1')-ceramide + GDP + H(+) [RHEA:48388]
Member: 4-galactosyl-N-acetylglucosaminide 3-alpha-L-fucosyltransferase (EC 2.4.1.152). Genes: Fut4 (PANHAL_R03404, A0A7L2WWI5)
  an N-acetyl-alpha-neuraminyl-(2->3)-beta-D-galactosyl-(1->4)-N-acetyl-beta-D-glucosaminyl derivative + GDP-beta-L-fucose = an alpha-Neu5Ac-(2->3)-beta-D-Gal-(1->4)-[alpha-L-Fuc-(1->3)]-beta-D-GlcNAc derivative + GDP + H(+) [RHEA:56076]
  a beta-D-galactosyl-(1->4)-N-acetyl-beta-D-glucosaminyl derivative + GDP-beta-L-fucose = a beta-D-galactosyl-(1->4)-[alpha-L-fucosyl-(1->3)]-N-acetyl-beta-D-glucosaminyl derivative + GDP + H(+) [RHEA:14257]
  an alpha-Neu5Ac-(2->3)-beta-D-Gal-(1->4)-beta-D-GlcNAc-(1->3)-beta-D-Gal-(1->4)-beta-D-GlcNAc derivative + GDP-beta-L-fucose = an alpha-Neu5Ac-(2->3)-beta-D-Gal-(1->4)-beta-D-GlcNAc-(1->3)-beta-D-Gal-(1->4)-[alpha-L-Fuc-(1->3)]-beta-D-GlcNAc derivative + GDP + H(+) [RHEA:68044]
  an alpha-Neu5Ac-(2->3)-beta-D-Gal-(1->4)-beta-D-GlcNAc6S derivative + GDP-beta-L-fucose = an alpha-Neu5Ac-(2->3)-beta-D-Gal-(1->4)-[alpha-L-Fuc-(1->3)]-beta-D-GlcNAc6S derivative + GDP + H(+) [RHEA:62004]
Member: peptide-O-fucosyltransferase (EC 2.4.1.221). Genes: Fut10 (PANHAL_R10205, A0A7L2X0M9)
  L-seryl-[protein] + GDP-beta-L-fucose = 3-O-(alpha-L-fucosyl)-L-seryl-[protein] + GDP + H(+) [RHEA:63644]
  L-threonyl-[protein] + GDP-beta-L-fucose = 3-O-(alpha-L-fucosyl)-L-threonyl-[protein] + GDP + H(+) [RHEA:70491]
Member: peptide-O-fucosyltransferase (EC 2.4.1.221). Genes: Fut11 (PANHAL_R12045, A0A7L2W717), Pofut1 (PANHAL_R11905, A0A7L2WHM7)
  L-threonyl-[protein] + GDP-beta-L-fucose = 3-O-(alpha-L-fucosyl)-L-threonyl-[protein] + GDP + H(+) [RHEA:70491]
  L-seryl-[protein] + GDP-beta-L-fucose = 3-O-(alpha-L-fucosyl)-L-seryl-[protein] + GDP + H(+) [RHEA:63644]
Member: polyprenal reductase (EC 1.3.1.94); 3-oxo-5alpha-steroid 4-dehydrogenase (NADP(+)) (EC 1.3.1.22). Genes: Srd5a3 (PANHAL_R00591, A0A7L2WFH6)
  a di-trans,poly-cis-dolichal + NADP(+) = a di-trans,poly-cis-polyprenal + NADPH + H(+) [RHEA:80727]
  androst-4-ene-3,17-dione + NADPH + H(+) = 5alpha-androstan-3,17-dione + NADP(+) [RHEA:50816]
  17beta-hydroxy-5alpha-androstan-3-one + NADP(+) = testosterone + NADPH + H(+) [RHEA:50820]
  a 3-oxo-5alpha-steroid + NADP(+) = a 3-oxo-Delta(4)-steroid + NADPH + H(+) [RHEA:54384]
Other members. Genes: Galnt17 (PANHAL_R03099, A0A7L2W5F3), Galnt4 (PANHAL_R13386, A0A7L2W6N0), Galnt6 (PANHAL_R01334, A0A7L2W8P4), Pomt2 (PANHAL_R12199, A0A7L2WD01), Dad1 (PANHAL_R03842, A0A7L2WDQ0), Galnt11 (PANHAL_R09908, A0A7L2WEF0), Alg9 (PANHAL_R05229, A0A7L2WFY8), Ddost_0 (PANHAL_R02828, A0A7L2WFY9), Ext1c (PANHAL_R06967, A0A7L2WG03), Ddost_1 (PANHAL_R14214, A0A7L2WG11), Alg8 (PANHAL_R07110, A0A7L2WGN5), Galnt13 (PANHAL_R00160, A0A7L2WHG7), Galnt1 (PANHAL_R09739, A0A7L2WIF5), Tmtc2 (PANHAL_R03714, A0A7L2WIN4), Ostc (PANHAL_R03288, A0A7L2WIW3), Rpn1 (PANHAL_R08966, A0A7L2WL34), B4galt3_0 (PANHAL_R02672, A0A7L2WLX2), Tmtc1 (PANHAL_R06558, A0A7L2WPM8), Galnt9 (PANHAL_R02228, A0A7L2WRU3), Dpm2 (PANHAL_R00108, A0A7L2WS91), Rpn2 (PANHAL_R00038, A0A7L2WS97), Dpm3 (PANHAL_R13278, A0A7L2WYG4), Ext1 (PANHAL_R03514, A0A7L2X0I5)
